Organism: Entomomonas asaccharolytica F2A, genome GCF_016653615.1 (Gammaproteobacteria); 8 of 9 orthologous groups of one pathway present.

- UbiC, Chorismate lyase (COG3161; EC 4.1.3.40): JHT90_RS01290 (WP_201093141.1, 185 aa)
  chorismate = 4-hydroxybenzoate + pyruvate
- UbiA, 4-hydroxybenzoate polyprenyltransferase (COG0382; EC 2.5.1.39): JHT90_RS01150 (WP_201093084.1, 297 aa)
  an all-trans-polyprenyl diphosphate + 4-hydroxybenzoate = a 4-hydroxy-3-(all-trans-polyprenyl)benzoate + diphosphate
- UbiD, 3-polyprenyl-4-hydroxybenzoate decarboxylase catalytic subunit (COG0043; EC 4.1.1.98): JHT90_RS13630 (WP_201091947.1, 488 aa)
  a 4-hydroxy-3-(all-trans-polyprenyl)benzoate + H(+) = a 2-(all-trans-polyprenyl)phenol + CO2
- UbiX, 3-polyprenyl-4-hydroxybenzoate decarboxylase partner subunit (COG0163; EC 2.5.1.129): JHT90_RS14590 (WP_201092355.1, 191 aa)
  dimethylallyl phosphate + FMNH2 = prenylated FMNH2 + phosphate
- UbiH, 2-polyprenyl-6-methoxyphenol hydroxylase (COG0654; EC 1.14.13.240): JHT90_RS04750 (WP_201094741.1, 407 aa), JHT90_RS09305 (WP_201090504.1, 395 aa)
  a 2-(all-trans-polyprenyl)phenol + NADPH + O2 + H(+) = a 3-(all-trans-polyprenyl)benzene-1,2-diol + NADP(+) + H2O
- AarF, Probable protein kinase of UbiI (COG0661): JHT90_RS12710 (WP_201091592.1, 536 aa)
- UbiG, 2-polyprenyl-6-hydroxyphenol methylase (COG2227; EC 2.1.1.222): JHT90_RS04150 (WP_201094512.1, 280 aa), JHT90_RS05300 (WP_201094936.1, 234 aa), JHT90_RS12595 (WP_201091541.1, 248 aa)
  a 3-(all-trans-polyprenyl)benzene-1,2-diol + S-adenosyl-L-methionine = a 2-methoxy-6-(all-trans-polyprenyl)phenol + S-adenosyl-L-homocysteine + H(+)
- COQ7, Demethoxyubiquinone hydroxylase (COG2941; EC 1.14.99.60): JHT90_RS13275 (WP_201091824.1, 215 aa)
  a 5-methoxy-2-methyl-3-(all-trans-polyprenyl)benzene-1,4-diol + AH2 + O2 = a 3-demethylubiquinol + A + H2O
Not found in this genome: COQ4 (COG5031)

Pathway or system: Ubiquinone biosynthesis.
